Glycolysis / Gluconeogenesis in unclassified Butyricimonas (metagenomic species pangenome msp_0191)
Subsystem of Gut microbiome atlas model msp_0191, a genome-scale metabolic model of unclassified Butyricimonas (metagenomic species pangenome msp_0191). It holds 19 reactions.
The model file names no subsystems; reactions are grouped by the subsystem or pathway that their identifiers have in BiGG, VMH, KEGG or MetaCyc, so a group may be only a fragment of its pathway.

1. ATP:oxaloacetate carboxy-lyase (transphosphorylating), EC 4.1.1.49
   ATP + Oxaloacetate + H+ => ADP + CO2 + Phosphoenolpyruvate  (cytosol)

2. ATP:pyruvate O2-phosphotransferase, EC 2.7.1.40
   ADP + Phosphoenolpyruvate => ATP + Pyruvate  (cytosol)

3. pyruvate:thiamin diphosphate acetaldehydetransferase, EC 1.2.4.1, 2.2.1.6, 4.1.1.1
   Pyruvate + TPP + H+ => CO2 + 2-Hydroxyethyl-ThPP  (cytosol)

4. pyruvate:ferredoxin 2-oxidoreductase (CoA-acetylating), EC 1.2.7.1
   CoA + Pyruvate + 2 Oxidizedferredoxin => CO2 + Acetyl-CoA + 2 H+ + 2 Reducedferredoxin  (cytosol)

5. Acetate:CoA ligase (ADP-forming), EC 6.2.1.13
   ATP + CoA + Acetate <=> ADP + Phosphate + Acetyl-CoA  (cytosol)

6. 2-Phospho-D-glycerate hydro-lyase, EC 4.2.1.11
   2-Phospho-D-glycerate <=> H2O + Phosphoenolpyruvate  (cytosol)

7. Ethanol:NADP+ oxidoreductase, EC 1.1.1.2, 1.1.1.71
   NADP + Ethanol <=> NADPH + H+ + Acetaldehyde  (cytosol)

8. Acetaldehyde:NAD+ oxidoreductase, EC 1.2.1.3, 1.2.1.5
   H2O + NAD + Acetaldehyde => NADH + Acetate + 2 H+  (cytosol)

9. Acetaldehyde:NADP+ oxidoreductase, EC 1.2.1.3, 1.2.1.5, 1.2.1.4
   H2O + NADP + Acetaldehyde => NADPH + Acetate + 2 H+  (cytosol)

10. Ethanol:NAD+ oxidoreductase, EC 1.1.1.1, 1.1.1.71
   NAD + Ethanol <=> NADH + H+ + Acetaldehyde  (cytosol)

11. alpha-D-Glucose 1-phosphate 1,6-phosphomutase, EC 5.4.2.2, 5.4.2.5
   Glucose-1-phosphate <=> D-glucose-6-phosphate  (cytosol)

12. alpha-D-Glucose 6-phosphate ketol-isomerase, EC 5.1.3.15, 5.3.1.9
   D-glucose-6-phosphate <=> beta-D-Glucose 6-phosphate  (cytosol)

13. beta-D-Glucose 6-phosphate ketol-isomerase, EC 5.3.1.9
   beta-D-Glucose 6-phosphate <=> D-fructose-6-phosphate  (cytosol)

14. D-Glyceraldehyde-3-phosphate ketol-isomerase, EC 5.3.1.1
   Glyceraldehyde3-phosphate <=> Glycerone-phosphate  (cytosol)

15. D-Glyceraldehyde-3-phosphate:NAD+ oxidoreductase(phosphorylating), EC 1.2.1.12, 1.2.1.13, 1.2.1.59
   NAD + Phosphate + Glyceraldehyde3-phosphate <=> NADH + 1,3-Bisphospho-D-glycerate  (cytosol)

16. ATP:3-phospho-D-glycerate 1-phosphotransferase, EC 2.7.2.3
   ADP + 1,3-Bisphospho-D-glycerate => ATP + H+ + 3-Phosphoglycerate  (cytosol)

17. 2-Phospho-D-glycerate 2,3-phosphomutase, EC 5.4.2.1, 5.4.2.4
   2-Phospho-D-glycerate <=> 3-Phosphoglycerate  (cytosol)

18. alpha-D-Glucose 1-epimerase, EC 5.1.3.3
   D-Glucose <=> beta-D-Glucose  (cytosol)

19. ATP:D-glucose 6-phosphotransferase, EC 2.7.1.1, 2.7.1.2
   ATP + beta-D-Glucose => ADP + beta-D-Glucose 6-phosphate  (cytosol)